One subsystem of KBase model GCF_001269425.1, a genome-scale metabolic model of Candidatus Palibaumannia cicadellinicola: 26 reactions and 21 genes.
The model file names no subsystems; reactions are grouped by the subsystem or pathway that their identifiers have in BiGG, VMH, KEGG or MetaCyc, so a group may be only a fragment of its pathway.

- ATP + CMP + H+ <-> ADP + CDP in the cytosol. ATP:CMP phosphotransferase (EC 2.7.4.14, 2.7.4.25), encoded by AB162_RS00985. KEGG R00512.
- CDP + trdrd -> H2O + dCDP + trdox in the cytosol. 2'-Deoxycytidine diphosphate:oxidized-thioredoxin 2'-oxidoreductase (EC 1.17.4.1), encoded by AB162_RS01585 or AB162_RS01590. KEGG R02024.
- ATP + dCDP <-> ADP + dCTP in the cytosol. ATP:dCDP phosphotransferase (EC 2.7.4.6), encoded by AB162_RS00035. KEGG R02326.
- H2O + H+ + dCTP -> NH3 + dUTP in the cytosol. dCTP aminohydrolase (EC 3.5.4.13), encoded by AB162_RS01645. KEGG R02325.
- ATP + dUDP <-> ADP + dUTP in the cytosol. ATP:dUDP phosphotransferase (EC 2.7.4.6), encoded by AB162_RS00035. KEGG R02331.
- H2O + dUTP -> PPi + 2 H+ + dUMP in the cytosol. dUTP nucleotidohydrolase (EC 3.6.1.19, 3.6.1.23), encoded by AB162_RS00755. KEGG R02100.
- 5-10-Methylenetetrahydrofolate + dUMP -> dTMP + Dihydrofolate in the cytosol. 5,10-Methylenetetrahydrofolate:dUMP C-methyltransferase (EC 2.1.1.45), encoded by AB162_RS02375. KEGG R02101.
- ATP + H+ + dTMP <-> ADP + dTDP in the cytosol. ATP:dTMP phosphotransferase (EC 2.7.4.12, 2.7.4.13, 2.7.4.9), encoded by AB162_RS01820. KEGG R02094.
- ATP + dTDP <-> ADP + TTP in the cytosol. ATP:dTDP phosphotransferase (EC 2.7.4.6), encoded by AB162_RS00035. KEGG R02093.
- ATP + H+ + dCMP <-> ADP + dCDP in the cytosol. ATP:dCMP phosphotransferase (EC 2.7.4.14, 2.7.4.25), encoded by AB162_RS00985. KEGG R01665.
- NADPH + H+ + trdox <-> NADP + trdrd in the cytosol. NADPH:oxidized-thioredoxin oxidoreductase (EC 1.6.4.5, 1.8.1.9), encoded by AB162_RS01265. KEGG R02016.
- UDP + trdrd -> H2O + dUDP + trdox in the cytosol. 2'-Deoxyuridine 5'-diphosphate:oxidized-thioredoxin 2'-oxidoreductase (EC 1.17.4.1), encoded by AB162_RS01585 or AB162_RS01590. KEGG R02018.
- ATP + CDP <-> ADP + CTP in the cytosol. ATP:CDP phosphotransferase (EC 2.7.4.6), encoded by AB162_RS00035. KEGG R00570.
- ATP + NH3 + UTP <-> ADP + Phosphate + CTP + 2 H+ in the cytosol. UTP:ammonia ligase(ADP-forming) (EC 6.3.4.2), encoded by AB162_RS00890. KEGG R00571.
- H2O + CTP + H+ -> NH3 + UTP in the cytosol. CTP aminohydrolase (EC 3.5.4.13), encoded by AB162_RS01645. KEGG R00568.
- H2O + ATP + L-Glutamine + UTP -> ADP + Phosphate + L-Glutamate + CTP + 2 H+ in the cytosol. UTP:L-glutamine amido-ligase (ADP-forming) (EC 6.3.4.2), encoded by AB162_RS00890. KEGG R00573.
- ATP + UDP <-> ADP + UTP in the cytosol. ATP:UDP phosphotransferase (EC 2.7.4.6), encoded by AB162_RS00035. KEGG R00156.
- PRPP + Orotate -> PPi + H+ + Orotidylic acid in the cytosol. Orotidine-5'-phosphate:diphosphate phospho-alpha-D-ribosyl-transferase (EC 2.4.2.10), encoded by AB162_RS00750. KEGG R01870.
- H+ + Orotidylic acid -> CO2 + UMP in the cytosol. orotidine-5'-phosphate carboxy-lyase (UMP-forming) (EC 4.1.1.23), encoded by AB162_RS01175. KEGG R00965.
- ATP + H+ + UMP -> ADP + UDP in the cytosol. ATP:UMP phosphotransferase (EC 2.7.4.14, 2.7.4.22, 2.7.4.4), no gene assigned. KEGG R00158.
- 2 H+ + Glucose-1-phosphate + UMP -> H2O + UDP-glucose in the cytosol. UDP-glucose glucophosphohydrolase (EC 3.6.1.45, 3.6.1.8, 3.6.1.9), no gene assigned. KEGG R00287.
- H2O + S-Dihydroorotate <-> H+ + N-Carbamoyl-L-aspartate in the cytosol. (S)-Dihydroorotate amidohydrolase (EC 3.5.2.3), encoded by AB162_RS01865. KEGG R01993.
- ITP + Cytidine <-> CMP + H+ + IDP in the cytosol. ITP:cytidine 5'-phosphotransferase (EC 2.7.1.48), encoded by AB162_RS00985. KEGG R00962.
- Uracil + ribose-5-phosphate -> H2O + Pseudouridine 5'-phosphate in the cytosol. uracil hydro-lyase (adding D-ribose 5-phosphate;pseudouridine-5'-phosphate-forming) (EC 3.2.-.-, 4.2.1.70), encoded by (AB162_RS02765 and AB162_RS01475) or (AB162_RS01855 and AB162_RS00800). KEGG R01055.
- H2O + 2 ATP + L-Glutamine + H2CO3 -> 2 ADP + Phosphate + L-Glutamate + 2 H+ + Carbamoylphosphate in the cytosol. hydrogen-carbonate:L-glutamine amido-ligase (ADP-forming, carbamate-phosphorylating) (EC 6.3.5.5), encoded by AB162_RS02445 and AB162_RS02450. KEGG R00575.
- L-Aspartate + Carbamoylphosphate -> Phosphate + H+ + N-Carbamoyl-L-aspartate in the cytosol. Carbamoyl-phosphate:L-aspartate carbamoyltransferase (EC 2.1.3.2), encoded by AB162_RS01000 or AB162_RS01005. KEGG R01397.

Subsystem: Pyrimidine metabolism